Organism: Brassica rapa
Source: PlantRegMap

Genes with the motif in their promoter (561):
LOC103827813 LOC103827956 LOC103828077 LOC103828487 LOC103828676 LOC103828707 LOC103828759 LOC103828774 LOC103828833 LOC103828954 LOC103829019 LOC103829044 LOC103829152 LOC103829153 LOC103829165 LOC103829187 LOC103829261 LOC103829366 LOC103829417 LOC103829429 LOC103829444 LOC103829556 LOC103829726 LOC103829727 LOC103829737
LOC103829805 LOC103829836 LOC103829928 LOC103830150 LOC103830186 LOC103830294 LOC103830336 LOC103830402 LOC103830409 LOC103830515 LOC103830532 LOC103830870 LOC103830905 LOC103830964 LOC103830992 LOC103831045 LOC103831251 LOC103831546 LOC103831561 LOC103831599 LOC103831638 LOC103831791 LOC103831833 LOC103831880 LOC103831993
LOC103832021 LOC103832087 LOC103832201 LOC103832308 LOC103832333 LOC103832369 LOC103832420 LOC103832475 LOC103832677 LOC103832778 LOC103832779 LOC103832781 LOC103832815 LOC103832861 LOC103833103 LOC103833392 LOC103833440 LOC103834019 LOC103834110 LOC103834221 LOC103834231 LOC103834504 LOC103834531 LOC103834554 LOC103834825
LOC103834878 LOC103834938 LOC103834978 LOC103835020 LOC103835131 LOC103835215 LOC103835349 LOC103835449 LOC103835488 LOC103835774 LOC103835783 LOC103835784 LOC103835895 LOC103835939 LOC103835949 LOC103835950 LOC103835982 LOC103835983 LOC103836033 LOC103836132 LOC103836199 LOC103836310 LOC103836319 LOC103836333 LOC103836354
LOC103836403 LOC103836501 LOC103836673 LOC103836726 LOC103836871 LOC103837072 LOC103837236 LOC103837237 LOC103837317 LOC103837323 LOC103837387 LOC103837388 LOC103837446 LOC103837458 LOC103837497 LOC103837529 LOC103837562 LOC103837580 LOC103837751 LOC103837757 LOC103837881 LOC103837900 LOC103837927 LOC103838038 LOC103838094
LOC103838259 LOC103838354 LOC103838371 LOC103838396 LOC103838585 LOC103839163 LOC103839356 LOC103839415 LOC103839427 LOC103839431 LOC103839444 LOC103839543 LOC103839552 LOC103839553 LOC103839554 LOC103839584 LOC103839650 LOC103839757 LOC103839853 LOC103839881 LOC103839887 LOC103840047 LOC103840051 LOC103840416 LOC103840437
LOC103840609 LOC103840751 LOC103840831 LOC103840848 LOC103841011 LOC103841017 LOC103841019 LOC103841160 LOC103841386 LOC103841470 LOC103841644 LOC103841867 LOC103841911 LOC103842057 LOC103842340 LOC103842341 LOC103842411 LOC103842427 LOC103842475 LOC103842485 LOC103842698 LOC103842790 LOC103842845 LOC103842895 LOC103842912
LOC103842957 LOC103843131 LOC103843285 LOC103843354 LOC103843400 LOC103843411 LOC103843435 LOC103843525 LOC103843535 LOC103843610 LOC103843863 LOC103843951 LOC103843963 LOC103844097 LOC103844176 LOC103844441 LOC103844491 LOC103844781 LOC103844886 LOC103844896 LOC103844951 LOC103845167 LOC103845173 LOC103845213 LOC103845427
LOC103845428 LOC103845431 LOC103845552 LOC103845629 LOC103845650 LOC103845691 LOC103845790 LOC103845864 LOC103845866 LOC103845884 LOC103845915 LOC103845929 LOC103846191 LOC103846206 LOC103846457 LOC103846480 LOC103846828 LOC103846841 LOC103846851 LOC103846875 LOC103846998 LOC103847122 LOC103847157 LOC103847244 LOC103847245
LOC103847254 LOC103847336 LOC103847400 LOC103847415 LOC103847546 LOC103847633 LOC103847907 LOC103847965 LOC103847978 LOC103848168 LOC103848281 LOC103848554 LOC103848568 LOC103848611 LOC103848787 LOC103848817 LOC103848849 LOC103849063 LOC103849267 LOC103849359 LOC103849365 LOC103849544 LOC103849607 LOC103849736 LOC103849737
LOC103849917 LOC103849992 LOC103850100 LOC103850146 LOC103850271 LOC103850273 LOC103850290 LOC103850347 LOC103850364 LOC103850375 LOC103850481 LOC103850739 LOC103850900 LOC103851101 LOC103851200 LOC103851248 LOC103851327 LOC103851330 LOC103851383 LOC103851491 LOC103851806 LOC103851807 LOC103851815 LOC103851829 LOC103852044
LOC103852055 LOC103852068 LOC103852115 LOC103852176 LOC103852247 LOC103852410 LOC103852414 LOC103852491 LOC103852719 LOC103852745 LOC103852772 LOC103852935 LOC103853159 LOC103853215 LOC103853278 LOC103853314 LOC103853394 LOC103853543 LOC103853670 LOC103853697 LOC103853739 LOC103853965 LOC103853996 LOC103854007 LOC103854060
LOC103854249 LOC103854265 LOC103854288 LOC103854333 LOC103854402 LOC103854475 LOC103854506 LOC103854619 LOC103854757 LOC103854784 LOC103854898 LOC103854922 LOC103855022 LOC103855210 LOC103855215 LOC103855283 LOC103855398 LOC103855493 LOC103855554 LOC103855797 LOC103855804 LOC103855947 LOC103856122 LOC103856231 LOC103856427
LOC103856500 LOC103856637 LOC103856759 LOC103856808 LOC103856863 LOC103856901 LOC103857186 LOC103857235 LOC103857277 LOC103857384 LOC103857397 LOC103857410 LOC103857685 LOC103857827 LOC103857849 LOC103857858 LOC103857994 LOC103858063 LOC103858109 LOC103858576 LOC103858626 LOC103858918 LOC103858919 LOC103859010 LOC103859031
LOC103859078 LOC103859122 LOC103859296 LOC103859505 LOC103859833 LOC103859847 LOC103859879 LOC103859881 LOC103859904 LOC103860028 LOC103860082 LOC103860163 LOC103860277 LOC103860278 LOC103860368 LOC103860590 LOC103860603 LOC103860652 LOC103860725 LOC103860787 LOC103861033 LOC103861190 LOC103861317 LOC103861330 LOC103861418
LOC103861517 LOC103861698 LOC103861726 LOC103861884 LOC103861889 LOC103861965 LOC103862057 LOC103862083 LOC103862093 LOC103862107 LOC103862122 LOC103862123 LOC103862173 LOC103862355 LOC103862414 LOC103862602 LOC103862827 LOC103862880 LOC103863133 LOC103863201 LOC103863231 LOC103863360 LOC103863693 LOC103863771 LOC103864121
LOC103864173 LOC103864233 LOC103864257 LOC103864259 LOC103864324 LOC103864339 LOC103864359 LOC103864397 LOC103864420 LOC103864447 LOC103864503 LOC103864532 LOC103864612 LOC103864932 LOC103865014 LOC103865020 LOC103865156 LOC103865294 LOC103865295 LOC103865346 LOC103865449 LOC103865486 LOC103865488 LOC103865489 LOC103865524
LOC103865540 LOC103865612 LOC103865656 LOC103865697 LOC103865724 LOC103865775 LOC103865781 LOC103865874 LOC103865900 LOC103866006 LOC103866017 LOC103866180 LOC103866219 LOC103866227 LOC103866279 LOC103866509 LOC103866577 LOC103866683 LOC103866684 LOC103866685 LOC103866723 LOC103866808 LOC103866819 LOC103867070 LOC103867071
LOC103867167 LOC103867193 LOC103867208 LOC103867237 LOC103867384 LOC103867486 LOC103867695 LOC103867719 LOC103867754 LOC103867889 LOC103868033 LOC103868205 LOC103868384 LOC103868422 LOC103868556 LOC103868561 LOC103868597 LOC103868630 LOC103868713 LOC103868715 LOC103868751 LOC103868823 LOC103868826 LOC103869078 LOC103869133
LOC103869147 LOC103869384 LOC103869832 LOC103869959 LOC103870159 LOC103870321 LOC103870382 LOC103870514 LOC103870570 LOC103870572 LOC103870790 LOC103870821 LOC103870856 LOC103870857 LOC103870899 LOC103871016 LOC103871029 LOC103871230 LOC103871251 LOC103871608 LOC103871713 LOC103871714 LOC103872066 LOC103872067 LOC103872104
LOC103872284 LOC103872285 LOC103872304 LOC103872331 LOC103872399 LOC103872409 LOC103872440 LOC103872535 LOC103872562 LOC103872570 LOC103872759 LOC103872760 LOC103872904 LOC103872971 LOC103872999 LOC103873016 LOC103873017 LOC103873033 LOC103873103 LOC103873190 LOC103873231 LOC103873408 LOC103873510 LOC103873575 LOC103873614
LOC103873665 LOC103873733 LOC103873753 LOC103873788 LOC103873846 LOC103874000 LOC103874010 LOC103874266 LOC103874327 LOC103874331 LOC103874354 LOC103874376 LOC103874399 LOC103874494 LOC103874570 LOC103874594 LOC103874749 LOC103874750 LOC103874783 LOC103874967 LOC103875014 LOC103875110 LOC103875197 LOC103875218 LOC103875262
LOC103875419 LOC103875432 MIR5716 MIR824 TRNAA-AGC TRNAA-CGC TRNAI-UAU TRNAL-CAA TRNAL-CAG TRNAV-CAC TRNAW-CCA

Regulon: LOC103840172 targets
